# Cellular respiration > oxidative phosphorylation > NADH dehydrogenase complex > module N (electron input) > component NQO3

Organism: Vaccinium macrocarpon
Source: MapMan bin assignment (PLAZA 5.0)

Genes assigned to this bin (1):
- vmacro18524

Identifier: 2.4.1.1.3
Parent bin: Cellular respiration > oxidative phosphorylation > NADH dehydrogenase complex > module N (electron input)
